MapMan bin: Protein biosynthesis > ribosome biogenesis > small ribosomal subunit (SSU) > SSU proteome > component RPS21
Species: Carpinus fangiana
Database: MapMan bin assignment (PLAZA 5.0)
Identifier: 17.1.3.1.23
Parent bin: Protein biosynthesis > ribosome biogenesis > small ribosomal subunit (SSU) > SSU proteome

Genes assigned to this bin (1):
- Cfa017109
